Organism: Pisum sativum
Source: MapMan bin assignment (PLAZA 5.0)

Genes assigned to this bin (5):
Psat2g030160, Psat2g030280, Psat3g124720, Psat5g171400, Psat7g247120

MapMan bin: Nutrient uptake > metal homeostasis > iron > iron storage > non-haem ferritin
Identifier: 25.4.2.4.1
Parent bin: Nutrient uptake > metal homeostasis > iron > iron storage
